Central Metabolism in Ornithinimicrobium pekingense DSM 21552
Subsystem of EMBL GEMs Ornithinimicrobium pekingense DSM 21552, a genome-scale metabolic model of Ornithinimicrobium pekingense DSM 21552. It holds 3 reactions and 4 genes.
The model file names no subsystems; reactions are grouped by the subsystem or pathway that their identifiers have in BiGG, VMH, KEGG or MetaCyc, so a group may be only a fragment of its pathway.

reaction | equation | compartment | EC | gene rule | PMID
Isobutyryl-CoA mutase | Butanoyl-CoA ⇌ Isobutyryl-CoA | cytosol | 5.4.99.13 | WP_022920342.1 and WP_022920357.1 | -
Inositol 2-dehydrogenase | Myo-Inositol + NAD+ → H+ + NADH + 2-Inosose | cytosol | 1.1.1.18 | WP_022921277.1 | -
Pyruvate,phosphate dikinase. | ATP + Phosphate + Pyruvate → AMP + H+ + Phosphoenolpyruvate + Diphosphate | cytosol | 2.7.9.1 | WP_022923171.1 | -

Genes: WP_022920342.1, WP_022920357.1, WP_022921277.1, WP_022923171.1